Clusters of the STRING functional association network
Organism: Nitratireductor aquibiodomus
Each line gives the genes, then the name.

GCA_001696575_00334; A33O_09549; A33O_09554; GCA_001696575_00415; ilvH; A33O_06175; ilvD; GCA_001696575_00932; A33O_11592; A33O_11587; leuB; leuD; leuC; A33O_04326; A33O_13955; A33O_03163; A33O_03158; ilvD-2; A33O_10369; A33O_09734 -> Branched-chain amino acid biosynthetic process, and C5-Branched dibasic acid metabolism
GCA_001696575_00415; ilvH; A33O_06175; ilvD; GCA_001696575_00932; leuB; leuD; leuC; A33O_04326; A33O_13955; ilvD-2; A33O_10369; A33O_09734 -> Branched-chain amino acid biosynthetic process
A33O_06175; leuB; leuD; leuC; A33O_10369 -> Leucine biosynthetic process
ilvD; GCA_001696575_00932; A33O_04326; A33O_13955; A33O_09734 -> Amino-transferase class IV, and Dihydroxy-acid dehydratase activity
GCA_001696575_00151; GCA_001696575_00152; GCA_001696575_00153; GCA_001696575_00409; A33O_06280; GCA_001696575_00443; A33O_08636; A33O_08631; A33O_07655; A33O_18074; A33O_18069; A33O_12364; A33O_12369; A33O_12374; A33O_17799; GCA_001696575_01664; A33O_15071; A33O_13113; A33O_19439; A33O_13014; A33O_11927; A33O_09159; GCA_001696575_02636; A33O_14475; GCA_001696575_02949; A33O_08336; A33O_08331; A33O_08326; A33O_21818; GCA_001696575_03246; A33O_00680; A33O_17159; A33O_17164; A33O_07077; A33O_07082; A33O_07262; A33O_03573; A33O_04980; A33O_12017; A33O_12022; A33O_12027; fadE; A33O_10094; GCA_001696575_04198; A33O_10064; A33O_10004; GCA_001696575_04227; A33O_14572 -> Mixed, incl. Butanoate metabolism, and acyl-CoA dehydrogenase activity
GCA_001696575_00151; GCA_001696575_00152; GCA_001696575_00153; A33O_06280; GCA_001696575_00443; A33O_08636; A33O_08631; A33O_07655; A33O_18074; A33O_18069; A33O_12364; A33O_12369; A33O_12374; A33O_17799; GCA_001696575_01664; A33O_13113; A33O_19439; A33O_13014; A33O_11927; A33O_14475; GCA_001696575_02949; A33O_08336; A33O_08331; A33O_08326; A33O_21818; GCA_001696575_03246; A33O_17159; A33O_17164; A33O_07077; A33O_07082; A33O_07262; A33O_03573; A33O_04980; A33O_12017; A33O_12022; A33O_12027; fadE; A33O_10094; GCA_001696575_04198; A33O_10064; A33O_10004; A33O_14572 -> Mixed, incl. Valine, leucine and isoleucine degradation, and Enoyl-CoA hydratase/isomerase
GCA_001696575_00151; GCA_001696575_00152; GCA_001696575_00153; A33O_06280; GCA_001696575_00443; A33O_07655; A33O_12364; A33O_12369; A33O_12374; A33O_17799; GCA_001696575_01664; A33O_13113; A33O_19439; A33O_13014; A33O_11927; A33O_14475; GCA_001696575_02949; A33O_08336; A33O_08331; A33O_08326; A33O_21818; GCA_001696575_03246; A33O_17159; A33O_17164; A33O_07262; A33O_03573; A33O_04980; A33O_12017; A33O_12022; A33O_12027; fadE; A33O_10094; GCA_001696575_04198; A33O_10064; A33O_10004; A33O_14572 -> Valine, leucine and isoleucine degradation, and Enoyl-CoA hydratase/isomerase
A33O_06280; GCA_001696575_00443; A33O_07655; A33O_17799; GCA_001696575_01664; A33O_13113; A33O_19439; A33O_13014; A33O_11927; A33O_14475; GCA_001696575_02949; A33O_08336; A33O_08331; A33O_08326; A33O_21818; GCA_001696575_03246; A33O_17159; A33O_17164; A33O_07262; A33O_03573; A33O_04980; A33O_12017; A33O_12022; A33O_12027; fadE; A33O_10094; GCA_001696575_04198; A33O_10064; A33O_10004; A33O_14572 -> Valine, leucine and isoleucine degradation, and Enoyl-CoA hydratase/isomerase
A33O_06280; GCA_001696575_00443; A33O_17799; GCA_001696575_01664; A33O_13113; A33O_19439; A33O_13014; A33O_11927; A33O_14475; GCA_001696575_02949; A33O_08336; A33O_08331; A33O_08326; A33O_21818; A33O_03573; A33O_04980; A33O_12017; A33O_12022; A33O_12027; fadE; A33O_10004; A33O_14572 -> Fatty acid degradation, and 3-hydroxyacyl-CoA dehydrogenase
A33O_06280; GCA_001696575_00443; A33O_13113; A33O_13014; A33O_08336; A33O_08331; A33O_08326; A33O_03573; A33O_04980; A33O_12027; fadE; A33O_14572 -> Thiolase, N-terminal, and 3-hydroxyacyl-CoA dehydrogenase, C-terminal domain
A33O_08336; A33O_08331; A33O_08326; A33O_03573; A33O_04980; A33O_12027 -> Thiolase, active site, and 3-hydroxyacyl-CoA dehydrogenase, C-terminal
A33O_19439; GCA_001696575_02949; A33O_12017; A33O_12022; A33O_10004 -> Electron transfer flavoprotein domain, and Acyl-CoA dehydrogenase, C-terminal domain
A33O_17159; A33O_17164; A33O_07262; A33O_10094; GCA_001696575_04198; A33O_10064 -> Mixed, incl. Acyl-CoA dehydrogenase, conserved site, and D-ala D-ala ligase C-terminus
GCA_001696575_00409; A33O_15071; A33O_09159; GCA_001696575_02636; A33O_00680; GCA_001696575_04227 -> Mixed, incl. Trypsin-like peptidase domain, and Nodulation protein N-like
A33O_04453; A33O_09569; A33O_09041; glpD; glpK; A33O_11138; A33O_12614; A33O_12619; A33O_12624; GCA_001696575_01466; nadE-2; GCA_001696575_01528; A33O_17774; A33O_06657; GCA_001696575_01724; A33O_06642; A33O_06632; A33O_06627; GCA_001696575_01789; GCA_001696575_01811; A33O_11832; A33O_10401; A33O_22574; A33O_22569; GCA_001696575_02525; GCA_001696575_02526; GCA_001696575_02546; A33O_09134; A33O_21506; A33O_08321; A33O_08316; A33O_08046; fabA; A33O_19754; A33O_19749; plsY; A33O_17069; A33O_17074; A33O_17079; A33O_17084; A33O_17529; A33O_07167; fabH; plsX; A33O_07192; GCA_001696575_03538; A33O_05025; A33O_04880; gpsA; A33O_19214; A33O_05565; A33O_05705; acpP; A33O_05720; A33O_05725; A33O_05815; A33O_05820 -> Mixed, incl. Fatty acid biosynthetic process, and KR domain
A33O_04453; A33O_09569; A33O_09041; A33O_11138; A33O_12614; A33O_12619; A33O_12624; GCA_001696575_01466; nadE-2; GCA_001696575_01528; A33O_17774; A33O_06657; GCA_001696575_01724; A33O_06642; A33O_06632; A33O_06627; GCA_001696575_01811; A33O_11832; A33O_10401; A33O_22574; A33O_22569; GCA_001696575_02546; A33O_09134; A33O_21506; A33O_08046; fabA; A33O_19754; A33O_19749; A33O_17069; A33O_17074; A33O_17079; A33O_17084; A33O_17529; GCA_001696575_03538; A33O_05025; A33O_04880; A33O_05565; A33O_05705; acpP; A33O_05720; A33O_05725; A33O_05815; A33O_05820 -> Mixed, incl. Fatty acid biosynthesis, and Phosphopantetheine
A33O_09569; A33O_09041; A33O_11138; GCA_001696575_01528; A33O_17774; A33O_06657; GCA_001696575_01724; A33O_06642; A33O_06632; A33O_06627; GCA_001696575_01811; A33O_11832; A33O_10401; A33O_22574; A33O_22569; GCA_001696575_02546; A33O_09134; A33O_21506; A33O_08046; fabA; A33O_19754; A33O_19749; A33O_17069; A33O_17074; A33O_17079; A33O_17084; A33O_17529; GCA_001696575_03538; A33O_05025; A33O_04880; A33O_05565; A33O_05705; acpP; A33O_05720; A33O_05725; A33O_05815; A33O_05820 -> Mixed, incl. Fatty acid biosynthesis, and Phosphopantetheine attachment site
A33O_09569; A33O_11138; A33O_17774; A33O_06657; GCA_001696575_01724; A33O_06642; A33O_11832; A33O_22574; A33O_22569; A33O_09134; A33O_21506; A33O_08046; fabA; A33O_19754; A33O_19749; A33O_17069; A33O_17074; A33O_17079; A33O_17084; A33O_17529; GCA_001696575_03538; A33O_05705; acpP; A33O_05720; A33O_05725; A33O_05820 -> Fatty acid biosynthesis, and Phosphopantetheine attachment site
A33O_09569; A33O_11138; A33O_17774; A33O_06657; fabA; A33O_19754; A33O_19749; A33O_17069; A33O_17074; A33O_17079; A33O_17084; A33O_17529; A33O_05705; acpP; A33O_05720; A33O_05725 -> Fatty acid synthase activity, and Phosphopantetheine
A33O_09569; A33O_17774; A33O_06657; fabA; A33O_19754; A33O_19749; A33O_17529; A33O_05705; acpP; A33O_05720; A33O_05725 -> Fatty acid synthase activity, and Phosphopantetheine
A33O_17774; A33O_06657; A33O_05705; acpP; A33O_05725 -> Phosphopantetheine, and Fatty acid synthase activity
GCA_001696575_01724; A33O_06642; A33O_22574; A33O_08046; A33O_05820 -> Condensation domain, and Sterol metabolic process
rpsG; rpsJ; rplB; rpsS; rpsC; rpoA; rpsD -> Mixed, incl. Small ribosomal subunit, and K Homology domain, type 2
GCA_001696575_01528; GCA_001696575_01811; GCA_001696575_02546; A33O_05565; A33O_05815 -> KR domain
A33O_12614; A33O_12619; A33O_12624; GCA_001696575_01466; nadE-2 -> Asparagine synthase, and Acyl carrier activity
glpD; glpK; GCA_001696575_01789; plsY; gpsA; A33O_19214 -> Alditol phosphate metabolic process, and CDP-diacylglycerol metabolic process
kynU; A33O_11872; A33O_11867; A33O_11862; A33O_13823; A33O_13828; A33O_13833; A33O_13838; A33O_22664; GCA_001696575_02454; kynA; A33O_22629; A33O_22624; A33O_22619; A33O_22614; A33O_22609; A33O_22604; A33O_22599; A33O_22594; A33O_22589; A33O_22579; A33O_14405; A33O_14410; A33O_14415; A33O_14420; A33O_14425; A33O_14430; A33O_14435; A33O_14440; A33O_14445; A33O_14450; A33O_14455; A33O_14460; A33O_14465; A33O_14470; A33O_14480; A33O_14485; A33O_14490; A33O_14495; A33O_02074; tynA; A33O_02004; A33O_01999 -> Mixed, incl. Tryptophan metabolism, and Transcription regulators MarR/SlyA-like
A33O_11872; A33O_11867; A33O_11862; A33O_13828; A33O_13833; A33O_13838; A33O_14405; A33O_14410; A33O_14415; A33O_14420; A33O_14425; A33O_14430; A33O_14435; A33O_14440; A33O_14445; A33O_14450; A33O_14455; A33O_14460; A33O_14465; A33O_14470; A33O_14480; A33O_14485; A33O_14490; A33O_14495; A33O_02074; tynA; A33O_02004; A33O_01999 -> Mostly uncharacterized, incl. Transcription regulator HTH, AraC- type, ligand binding domain-like, and Oxidoreductase complex
A33O_13828; A33O_13833; A33O_13838; A33O_14405; A33O_14410; A33O_14415; A33O_14420; A33O_14425; A33O_14430; A33O_14435; A33O_14440; A33O_14445; A33O_14450; A33O_14455; A33O_14460; A33O_14465; A33O_14470; A33O_14480; A33O_14485; A33O_14490; A33O_14495; A33O_02074 -> Mixed, incl. Oxidoreductase complex, and Transcription regulators MarR/SlyA-like
A33O_14405; A33O_14410; A33O_14415; A33O_14420; A33O_14425; A33O_14430; A33O_14435; A33O_14445; A33O_14450; A33O_14455; A33O_14460; A33O_14465; A33O_14470; A33O_14480; A33O_14485; A33O_14490; A33O_14495 -> Mixed, incl. Oxidoreductase complex, and Putative cyclase
A33O_14405; A33O_14415; A33O_14420; A33O_14430; A33O_14435 -> Mixed, incl. Sterol metabolic process, and Rieske [2Fe-2S] iron-sulphur domain
A33O_14450; A33O_14455; A33O_14480; A33O_14485; A33O_14490 -> TRAP transporter large membrane protein DctM, and TRAP transporter, small membrane protein DctQ
kynU; A33O_13823; A33O_22664; GCA_001696575_02454; kynA; A33O_22629; A33O_22624; A33O_22619; A33O_22614; A33O_22609; A33O_22604 -> Mixed, incl. Tryptophan catabolic process, and Aminobenzoate degradation
A33O_22629; A33O_22624; A33O_22619; A33O_22614; A33O_22609; A33O_22604 -> Mixed, incl. Aminobenzoate degradation, and Enoyl-CoA hydratase/isomerase, conserved site
GCA_001696575_00110; GCA_001696575_00654; A33O_20956; A33O_18059; A33O_18054; A33O_18049; A33O_10598; A33O_07555; A33O_17654; A33O_17659; A33O_17664; ctaG; A33O_17674; ctaB; A33O_17684; A33O_17689; A33O_19074; A33O_19069; A33O_16894; A33O_11912; A33O_11907; A33O_11902; GCA_001696575_02190; A33O_11897; fdhD; A33O_11882; A33O_02548; A33O_14105; A33O_06892; A33O_06902; A33O_06907; nuoN; A33O_06917; A33O_06922; nuoK; A33O_06932; GCA_001696575_03431; nuoH; A33O_06952; GCA_001696575_03434; A33O_06967; nuoD; nuoC; nuoB; nuoA; GCA_001696575_03465; A33O_09749 -> Oxidative phosphorylation, and NADH dehydrogenase complex
